Pathway: Arginine biosynthesis - Ruegeria sp. THAF33
KEGG pathway rut00220
Organism: Ruegeria sp. THAF33 (Prokaryotes > Bacteria > Alphaproteobacteria > Ruegeria)
Projected from a reference pathway through KEGG orthologs, so not all of it need apply to this organism.
Class: Metabolism > Amino acid metabolism

[Ornithine biosynthesis, glutamate => ornithine (module M00028, complete in this genome)]
1. L-Glutamate => N-Acetyl-L-glutamate. Acetyl-CoA + L-Glutamate <=> CoA + N-Acetyl-L-glutamate (R00259, EC 2.3.1.1). Catalysed by glutamate N-acetyltransferase / amino-acid N-acetyltransferase: argJ (FIU92_16165).
2. N-Acetyl-L-glutamate => N-Acetyl-L-glutamate 5-phosphate. ATP + N-Acetyl-L-glutamate <=> ADP + N-Acetyl-L-glutamate 5-phosphate (R02649, EC 2.7.2.8). Catalysed by acetylglutamate kinase: argB (FIU92_01805).
3. N-Acetyl-L-glutamate 5-phosphate => N-Acetyl-L-glutamate 5-semialdehyde. N-Acetyl-L-glutamate 5-semialdehyde + Orthophosphate + NADP+ <=> N-Acetyl-L-glutamate 5-phosphate + NADPH + H+ (R03443, EC 1.2.1.38). Catalysed by N-acetyl-gamma-glutamyl-phosphate reductase: argC (FIU92_07065).
4. N-Acetyl-L-glutamate 5-semialdehyde => N-Acetylornithine. N-Acetylornithine + 2-Oxoglutarate <=> N-Acetyl-L-glutamate 5-semialdehyde + L-Glutamate (R02283, EC 2.6.1.11). Catalysed by acetylornithine/N-succinyldiaminopimelate aminotransferase: argD1 (FIU92_03920).
5. N-Acetylornithine => L-Ornithine. N-Acetylornithine + H2O <=> Acetate + L-Ornithine (R00669, EC 3.5.1.16). Catalysed by acetylornithine deacetylase: argE (FIU92_11135). Alternatively: N-Acetylornithine + L-Glutamate <=> L-Ornithine + N-Acetyl-L-glutamate (R02282, EC 2.3.1.35). Catalysed by glutamate N-acetyltransferase / amino-acid N-acetyltransferase: argJ.

[Arginine biosynthesis, ornithine => arginine (module M00844, complete in this genome)]
1. Carbamoyl phosphate + L-Ornithine => L-Citrulline. Carbamoyl phosphate + L-Ornithine <=> Orthophosphate + L-Citrulline (R01398, EC 2.1.3.3). Catalysed by ornithine carbamoyltransferase: argF (FIU92_03925).
2. L-Citrulline + L-Aspartate => N-(L-Arginino)succinate. ATP + L-Citrulline + L-Aspartate <=> AMP + Diphosphate + N-(L-Arginino)succinate (R01954, EC 6.3.4.5). Catalysed by argininosuccinate synthase: argG (FIU92_16370).
3. N-(L-Arginino)succinate => L-Arginine + Fumarate. N-(L-Arginino)succinate <=> Fumarate + L-Arginine (R01086, EC 4.3.2.1). Catalysed by argininosuccinate lyase: argH1 (FIU92_01205).

[Ornithine-ammonia cycle (module M00978, partly present)]
1. Ammonia => L-Glutamine. ATP + L-Glutamate + Ammonia <=> ADP + Orthophosphate + L-Glutamine (R00253, EC 6.3.1.2). Catalysed by glutamine synthetase: glnA1 (FIU92_09650), puuA2 (FIU92_10325), puuA3 (FIU92_10335), glnA2 (FIU92_12120), puuA1 (FIU92_04980).
2. L-Glutamine => Carbamoyl phosphate. 2 ATP + L-Glutamine + HCO3- + H2O <=> 2 ADP + Orthophosphate + L-Glutamate + Carbamoyl phosphate (R00575, EC 6.3.5.5). Catalysed by carbamoyl-phosphate synthase large subunit: carB (FIU92_12865); carbamoyl-phosphate synthase small subunit: carA (FIU92_05710).
3. Carbamoyl phosphate => L-Citrulline. Reaction R01398 (argF), as in step 1 of module M00844.
4. L-Citrulline => N-(L-Arginino)succinate. Reaction R01954 (argG), as in step 2 of module M00844.
5. N-(L-Arginino)succinate => L-Arginine. Reaction R01086 (argH1), as in step 3 of module M00844.
6. L-Arginine => CO2 + Ammonia. Reaction R13308. No gene is listed for this step.

[Further reactions]
* N-Acetyl-L-citrulline => L-Citrulline. N-Acetyl-L-citrulline + H2O <=> Acetate + L-Citrulline (R09107, EC 3.5.1.16). Catalysed by acetylornithine deacetylase: argE.
* L-Arginine => L-Ornithine + Urea. L-Arginine + H2O <=> L-Ornithine + Urea (R00551, EC 3.5.3.1). Catalysed by arginase: arcA (FIU92_06225), speB1 (FIU92_02645).
* L-Glutamate <=> Ammonia. L-Glutamate + NAD+ + H2O <=> 2-Oxoglutarate + Ammonia + NADH + H+ (R00243, EC 1.4.1.3). Catalysed by glutamate dehydrogenase (NAD(P)+): gdhA (FIU92_05245).
* L-Glutamate <=> Ammonia. L-Glutamate + NADP+ + H2O <=> 2-Oxoglutarate + Ammonia + NADPH + H+ (R00248, EC 1.4.1.3). Catalysed by glutamate dehydrogenase (NAD(P)+): gdhA.
* L-Glutamine => Ammonia. L-Glutamine + H2O <=> L-Glutamate + Ammonia (R00256, EC 3.5.1.2, 6.3.5.5). Catalysed by carbamoyl-phosphate synthase large subunit: carB; carbamoyl-phosphate synthase small subunit: carA; phosphoribosylformylglycinamidine synthase subunit PurQ / glutaminase: purQ (FIU92_07130).
* Urea => Ammonia + HCO3-. Urea + 2 H2O <=> HCO3- + 2 Ammonia (R13420, EC 3.5.1.5). Catalysed by urease subunit alpha: ureC2 (FIU92_17800), ureC1 (FIU92_13565); urease subunit beta: ureB2 (FIU92_17805), ureB1 (FIU92_13560); urease subunit gamma: ureA2 (FIU92_17815), ureA1 (FIU92_13550).
* 2-Oxoglutarate => L-Glutamate. L-Aspartate + 2-Oxoglutarate <=> Oxaloacetate + L-Glutamate (R00355, EC 2.6.1.1). Catalysed by aspartate aminotransferase: aspC4 (FIU92_18280), FIU92_10465; aspartate aminotransferase: tyrB (FIU92_17015).

[Modules complete in this genome]
* Ornithine biosynthesis, glutamate => ornithine (M00028)
* Arginine biosynthesis, ornithine => arginine (M00844)
